N(7)-methylguanine-tRNA biosynthesis in Lacibacter cauensis

Class: tRNA modification. Proteins placed by automatic annotation (unreviewed entries).

Member: tRNA (guanine(46)-N(7))-methyltransferase (EC 2.1.1.33). Genes: trmB (IQ13_1227, A0A562SP97)
  guanosine(46) in tRNA + S-adenosyl-L-methionine = N(7)-methylguanosine(46) in tRNA + S-adenosyl-L-homocysteine [RHEA:42708]
